One subsystem of EMBL GEMs Algoriphagus marincola DSM 16067, a genome-scale metabolic model of Algoriphagus marincola DSM 16067: 5 reactions and 2 genes.
The model file names no subsystems; reactions are grouped by the subsystem or pathway that their identifiers have in BiGG, VMH, KEGG or MetaCyc, so a group may be only a fragment of its pathway.

- H2O + 2-Methylprop-2-enoyl-CoA => (S)-3-Hydroxyisobutyryl-CoA in the cytosol. 3-hydroxyacyl-CoA dehydratase (3-hydroxyisobutyryl-CoA) (mitochondria) (EC 4.2.1.17), no gene assigned.
- H2O + Trans-2-Methylbut-2-enoyl-CoA <=> (S)-3-Hydroxy-2-methylbutyryl-CoA in the cytosol. 2 Methylprop 2 enoyl CoA  2 Methylbut 2 enoyl CoA (EC 4.2.1.17), no gene assigned.
- NAD+ + (S)-3-Hydroxy-2-methylbutyryl-CoA <=> H+ + NADH + 2-Methyl-3-acetoacetyl-CoA in the cytosol. 3 hydroxyacyl CoA dehydrogenase  2 Methylacetoacetyl CoA (EC 1.1.1.35), encoded by WP_026946209.1.
- CoA + 2-Methyl-3-acetoacetyl-CoA => Acetyl-CoA + Propanoyl-CoA in the cytosol. 2-Methylacetyl-CoA thiolase (EC 2.3.1.9), encoded by WP_026946210.1.
- (S)-3-Methyl-2-oxopentanoate + CoA + NAD+ => CO2 + NADH + 2-Methylbutanoyl-CoA in the cytosol. 2-oxoisovalerate dehydrogenase (acylating; 3-methyl-2-oxopentanoate) (EC 1.2.1.25), no gene assigned.

Genes: WP_026946209.1, WP_026946210.1

Subsystem: Valine, leucine and isoleucine degradation